CDP-diacylglycerol biosynthesis in Reichenbachiella agariperforans

Class: Phospholipid metabolism. Proteins placed by automatic annotation (unreviewed entries).

Sub-pathway: CDP-diacylglycerol from sn-glycerol 3-phosphate
Step 3 of 3: phosphatidate cytidylyltransferase (EC 2.7.7.41). Genes: SAMN04488028_102536 (A0A1M6P3Q5)
  a 1,2-diacyl-sn-glycero-3-phosphate + CTP + H(+) = a CDP-1,2-diacyl-sn-glycerol + diphosphate [RHEA:16229]
